Galactose metabolism in Mycolicibacterium sphagni

Class: Carbohydrate metabolism. Proteins placed by automatic annotation (unreviewed entries).

Member: UDP-glucose 4-epimerase (EC 5.1.3.2). Genes: galE (CG716_10605, A0A255DRP5)
  UDP-alpha-D-glucose = UDP-alpha-D-galactose [RHEA:22168]
